Protoporphyrin-IX biosynthesis in Falsiroseomonas algicola

Class: Porphyrin-containing compound metabolism. Proteins placed by automatic annotation (unreviewed entries).

Sub-pathway: 5-aminolevulinate from glycine
Step 1 of 1: 5-aminolevulinate synthase (EC 2.3.1.37). Genes: hemA (G3576_16010, A0A6M1LME0)
  succinyl-CoA + glycine + H(+) = 5-aminolevulinate + CO2 + CoA [RHEA:12921]

Sub-pathway: coproporphyrinogen-III from 5-aminolevulinate
Step 1 of 4: porphobilinogen synthase (EC 4.2.1.24). Genes: hemB (G3576_18585, A0A6M1LNT0)
  2 5-aminolevulinate = porphobilinogen + 2 H2O + H(+) [RHEA:24064]
Step 2 of 4: hydroxymethylbilane synthase (EC 2.5.1.61). Genes: hemC (G3576_14315, A0A6M1LLH2), hemC (G3576_16105, A0A6M1LMW6)
  4 porphobilinogen + H2O = hydroxymethylbilane + 4 NH4(+) [RHEA:13185]
Step 4 of 4: uroporphyrinogen decarboxylase (EC 4.1.1.37). Genes: hemE (G3576_26890, A0A6M1LUG6)
  uroporphyrinogen III + 4 H(+) = coproporphyrinogen III + 4 CO2 [RHEA:19865]

Sub-pathway: protoporphyrinogen-IX from coproporphyrinogen-III (AdoMet route)
Step 1 of 1: coproporphyrinogen dehydrogenase (EC 1.3.98.3). Genes: hemN (G3576_05680, A0A6M1LHU5)
  coproporphyrinogen III + 2 S-adenosyl-L-methionine = protoporphyrinogen IX + 2 5'-deoxyadenosine + 2 L-methionine + 2 CO2 [RHEA:15425]

Sub-pathway: protoporphyrinogen-IX from coproporphyrinogen-III (O2 route)
Step 1 of 1: coproporphyrinogen oxidase (EC 1.3.3.3). Genes: hemF (G3576_11650, A0A6M1LK27)
  coproporphyrinogen III + O2 + 2 H(+) = protoporphyrinogen IX + 2 CO2 + 2 H2O [RHEA:18257]

Sub-pathway: protoporphyrin-IX from protoporphyrinogen-IX
Step 1 of 1. Genes: hemJ (G3576_26685, A0A6M1LUC9)
  protoporphyrinogen IX + 3 A = protoporphyrin IX + 3 AH2 [RHEA:62000]
